Phytohormone action > abscisic acid > transport
Schrenkiella parvula, MapMan bin assignment (PLAZA 5.0)

Identifier: 11.1.4
Parent bin: Phytohormone action > abscisic acid
Child terms with annotated genes: Phytohormone action > abscisic acid > transport > abscisic acid transporter (AIT) (5); Phytohormone action > abscisic acid > transport > abscisic acid transporter (ABCG31) (1)

Phytohormone action > abscisic acid > transport > abscisic acid transporter (AIT) (5):
- Sp1g21750
- Sp2g04280
- Sp2g25900
- Sp3g22910
- Sp5g24960

Phytohormone action > abscisic acid > transport > abscisic acid transporter (ABCG31) (1):
- Sp4g12500
